4 hydroxyphenylacetate catabolism in Geobacter metallireducens GS 15
Subsystem of EMBL GEMs Geobacter metallireducens GS 15, a genome-scale metabolic model of Geobacter metallireducens GS 15. It holds 5 reactions and 1 gene.
The model file names no subsystems; reactions are grouped by the subsystem or pathway that their identifiers have in BiGG, VMH, KEGG or MetaCyc, so a group may be only a fragment of its pathway.

reaction | equation | compartment | EC | gene rule | PMID
4 hydroxyphenylacetate 3 monooxygenase FADH2 | FADH2 + O2 + 4-Hydroxyphenylacetate -> FAD + H2O + 3-4-Dihydroxyphenylacetate | cytosol | 1.14.14.9 | - | -
3 4 dihydroxyphenylacetate 2 3 dioxygenase | O2 + 3-4-Dihydroxyphenylacetate -> H+ + 2-Hydroxy-5-carboxymethylmuconate-Semialdehyde | cytosol | 1.13.11.15 | - | -
5 carboxy 2 oxohept 3 enedioate decarboxylation | H+ + 5-Carboxy-2-oxohept-3-enedioate -> CO2 + 2-Hydroxyhepta-2-4-dienedioate | cytosol | - | WP_004512873.1 | -
2hh24dd hydratase | H2O + 2-Hydroxyhepta-2-4-dienedioate -> 4-Hydroxy-2-ketopimelate | cytosol | - | - | -
4h2kpi Lyase | 4-Hydroxy-2-ketopimelate -> Pyruvate + Succinic semialdehyde | cytosol | 4.1.2.52 | - | -